Regulation of seed size

Organism: Cucumis melo
Source: Plant Reactome R-CML-9035605

Inferred computationally, by protein orthology, from the curated rice pathway; names of forms and residue numbers follow that pathway's proteins.

Parent pathway: Seed development
Child pathways:
- Brassinosteroid signaling
- Auxin signalling

Steps (the source gives no order; links and order are inferred where one step's product is used by another):

Reaction 1: Localization of GRF4
Equation: MELO3C024739.2 [cytosol] → MELO3C024739.2 [nucleoplasm]
Followed by: step 2

Reaction 2: GRF4 and GIF1 (Transcription factor:coactivator) complex formation
Equation: MELO3C024739.2 + LOC103496282 → GRF4:GIF1
Compartment: nucleoplasm
Where:
  GRF4:GIF1 = complex of MELO3C024739.2, LOC103496282

Reaction 3: Localization of SPL13
Equation: MELO3C025597.2 [cytosol] → MELO3C025597.2 [nucleoplasm]

Reaction 4: Localization of SPL14
Equation: LOC103486778 [cytosol] → LOC103486778 [nucleoplasm]

Reaction 5: Localization of GRF6
Equation: Homologues of GRF6 [cytosol] → Homologues of GRF6 [nucleoplasm]
Where:
  Homologues of GRF6 = any of LOC103487815, LOC103484875

Participating genes (sub-pathways included) (73): LOC103483540, LOC103483649, LOC103484339, LOC103484487, LOC103484875, LOC103485023, LOC103485509, LOC103485877, LOC103486778, LOC103487748, LOC103487815, LOC103487981, LOC103488787, LOC103489837, LOC103490009, LOC103490499, LOC103490990, LOC103491181, LOC103491256, LOC103491337, LOC103491436, LOC103491583, LOC103491723, LOC103491928, LOC103492732, LOC103492943, LOC103494074, LOC103495108, LOC103495723, LOC103496282, LOC103496426, LOC103497331, LOC103498967, LOC103499376, LOC103499427, LOC103500741, LOC103501008, LOC103501033, LOC103501953, LOC103502598, LOC103502844, LOC103503670, LOC103503672, LOC103503674, LOC103504578, MELO3C002057.2, MELO3C002132.2, MELO3C003768.2, MELO3C004208.2, MELO3C004382.2, MELO3C006239.2, MELO3C007207.2, MELO3C008726.2, MELO3C008991.2, MELO3C010925.2, MELO3C011372.2, MELO3C012042.2, MELO3C012607.2, MELO3C013003.2, MELO3C013124.2, MELO3C013635.2, MELO3C017012.2, MELO3C017357.2, MELO3C017848.2, MELO3C019102.2, MELO3C023046.2, MELO3C024260.2, MELO3C024739.2, MELO3C025597.2, MELO3C026161.2, MELO3C026410.2, MELO3C026547.2, MELO3C028893.2